A KEGG organism pathway
Organism: Capnocytophaga gingivalis (Prokaryotes > Bacteria > Bacteroidota > Capnocytophaga)
Genes are placed on KEGG's reference pathway by orthology. The organism may not use every step.

Reaction sequence 1 (genes listed for only part of it)
Step 1: D-Glucose 1-phosphate => UDP-glucose. Reaction R00289. No gene is listed for this step.
Step 2: UDP-glucose => Amylose. UDP-glucose + Amylose <=> UDP + Amylose (R00292, EC 2.4.1.11). Catalysed by glycogen synthase: CGC50_08345; glycogen phosphorylase/synthase: CGC50_05155.
Step 3: From the substrate of step 1: D-Glucose 1-phosphate => ADP-glucose. Reaction R00948. No gene is listed for this step.
Step 4: ADP-glucose => Amylose. ADP-glucose + Amylose <=> ADP + Amylose (R02421, EC 2.4.1.21). Catalysed by starch synthase: CGC50_08845.
Step 5: Amylose <=> Starch (R02110, EC 2.4.1.18). Catalysed by 1,4-alpha-glucan branching enzyme: CGC50_08330.

Reaction sequence 2
Step 1: Starch => D-Glucose 1-phosphate. Starch + Orthophosphate <=> Amylose + D-Glucose 1-phosphate (R02111, EC 2.4.1.1). Catalysed by glycogen phosphorylase/synthase: CGC50_05155.
Step 2: D-Glucose 1-phosphate <=> D-Glucose 6-phosphate (R08639, EC 5.4.2.2). Catalysed by phosphoglucomutase: CGC50_13185.

Further reactions
* D-Glucose 6-phosphate <=> D-Fructose 6-phosphate (R00771, EC 5.3.1.9). Catalysed by glucose-6-phosphate isomerase: CGC50_07820.
* Cellobiose => D-Glucose. Cellobiose + H2O <=> 2 D-Glucose (R00306, EC 3.2.1.21). Catalysed by beta-glucosidase: CGC50_07275.
* Cellulose => Cellodextrin. Cellulose + H2O <=> Cellulose + Cellodextrin (R11307, EC 3.2.1.4). Catalysed by endoglucanase: CGC50_09700.
* Cellodextrin => Cellobiose + D-Glucose. Cellodextrin + (n-2) H2O <=> (n-2) D-Glucose + Cellobiose (R02887, EC 3.2.1.21). Catalysed by beta-glucosidase: CGC50_07275.
* Cellodextrin <=> Cellobiose (R11308, EC 3.2.1.4). Catalysed by endoglucanase: CGC50_09700.
* Starch => D-Glucose. Starch + H2O <=> D-Glucose + Starch (R01790, EC 3.2.1.3). Catalysed by glucan 1,4-alpha-glucosidase: CGC50_00975.
* Starch <=> Dextrin + Maltose (R02112, EC 3.2.1.1). Catalysed by alpha-amylase: CGC50_08350.
* Dextrin => D-Glucose. Dextrin + H2O <=> D-Glucose + Dextrin (R01791, EC 3.2.1.3). Catalysed by glucan 1,4-alpha-glucosidase: CGC50_00975.
* Maltodextrin => Maltose. Maltodextrin + H2O <=> Maltose (R11262, EC 3.2.1.1). Catalysed by alpha-amylase: CGC50_08350.
* D-Fructose => D-Fructose 6-phosphate. ATP + D-Fructose <=> ADP + D-Fructose 6-phosphate (R00760, EC 2.7.1.4). Catalysed by fructokinase: CGC50_04340.
* beta-D-Glucoside => D-Glucose. beta-D-Glucoside + H2O <=> D-Glucose + ROH (R03527, EC 3.2.1.21). Catalysed by beta-glucosidase: CGC50_07275.

This pathway is Starch and sucrose metabolism - Capnocytophaga gingivalis.
KEGG pathway cgh00500
Class: Metabolism > Carbohydrate metabolism
